Taurine and hypotaurine metabolism in Drosophila ananassae
Subsystem of Path2Models BMID000000140618, a genome-scale metabolic model of Drosophila ananassae. It holds 7 reactions and 12 genes.
The model assigns no subsystems; reactions are grouped by the KEGG pathway of their KEGG reaction, so a group may be only a fragment of its pathway. Arrows are two-way because the pipeline did not curate directions.

1. L-glutamate:NAD+ oxidoreductase (deaminating) (MNXR32818_i), EC 1.4.1.2, 1.4.1.3, 1.4.1.4
   H2O + NAD(+) + L-glutamate <-> H(+) + NADH(2-) + NH4(+) + 2-oxoglutarate  (intracellular)
   Genes: Gdh [Dana_GF17976] or bb8 [Dana_GF18014] or LOC6493372 [Dana_GF10502]

2. L-Alanine:NAD+ oxidoreductase (deaminating) (MNXR621_i), EC 1.4.1.1
   H2O + L-alanine zwitterion + NAD(+) <-> H(+) + NADH(2-) + NH4(+) + pyruvate  (intracellular)
   Genes: LOC6502165 [Dana_GF19406] or Agxt [Dana_GF22261] or LOC6506089 [Dana_GF23448]

3. L-Cysteine:oxygen oxidoreductase (MNXR1352_i), EC 1.13.11.20
   H(+) + 3-sulfino-L-alanine <-> dioxygen + L-cysteine zwitterion  (intracellular)
   Genes: LOC6495785 [Dana_GF12941]

4. Cysteamine:oxygen oxidoreductase (MNXR1342_i), EC 1.13.11.19
   H(+) + hypotaurine zwitterion <-> cysteaminium + dioxygen  (intracellular)
   Genes: LOC6493353 [Dana_GF10483]

5. 3-Sulfo-L-alanine carboxy-lyase (taurine-forming) (MNXR3211_i), EC 4.1.1.-, 4.1.1.15, 4.1.1.29
   H(+) + L-cysteate(1-) <-> CO(2) + taurine  (intracellular)
   Genes: black [Dana_GF14260] or Gad1 [Dana_GF24407]

6. 3-Sulfino-L-alanine carboxy-lyase (MNXR215_i), EC 4.1.1.15, 4.1.1.29
   H(+) + 3-sulfino-L-alanine <-> CO(2) + hypotaurine zwitterion  (intracellular)
   Genes: black [Dana_GF14260] or Gad1 [Dana_GF24407]

7. (5-L-glutamyl)-peptide:taurine 5-glutamyltransferase (MNXR59275_i), EC 2.3.2.2
   taurine + (5-L-Glutamyl)-peptide <-> a peptide + 5-Glutamyl-taurine  (intracellular)
   Genes: LOC116656434 [Dana_GF19288] or LOC6505070 [Dana_GF22409]